# Fructose and mannose metabolism - Polaribacter reichenbachii
KEGG pathway prn00051
Organism: Polaribacter reichenbachii (Prokaryotes > Bacteria > Bacteroidota > Polaribacter)
Genes are placed on KEGG's reference pathway by orthology. The organism may not use every step.
Only part of this genome's gene assignments is listed here.
Class: Metabolism > Carbohydrate metabolism

GDP-L-Fuc biosynthesis, GDP-Man => GDP-L-Fuc (module M01016, complete in this genome):
1. GDP-mannose => GDP-4-dehydro-6-deoxy-D-mannose. GDP-mannose <=> GDP-4-dehydro-6-deoxy-D-mannose + H2O (R00888, EC 4.2.1.47). Catalysed by GDPmannose 4,6-dehydratase: BW723_09670.
2. GDP-4-dehydro-6-deoxy-D-mannose => GDP-L-fucose. GDP-L-fucose + NADP+ <=> GDP-4-dehydro-6-deoxy-D-mannose + NADPH + H+ (R05692, EC 1.1.1.271). Catalysed by GDP-L-fucose synthase: BW723_09665.

GDP-Man biosynthesis, Fru-6P => GDP-Man (module M01000, partly present):
1. D-Fructose 6-phosphate <=> D-Mannose 6-phosphate. D-Mannose 6-phosphate <=> D-Fructose 6-phosphate (R00772, EC 5.3.1.8). Catalysed by mannose-6-phosphate isomerase: BW723_06070.
2. D-Mannose 6-phosphate <=> D-Mannose 1-phosphate (R01818, EC 5.4.2.8). Catalysed by phosphomannomutase: BW723_16630.
3. D-Mannose 1-phosphate => GDP-mannose. Reaction R00885.

Further reactions:
  D-Fructose => D-Fructose 6-phosphate. ATP + D-Fructose <=> ADP + D-Fructose 6-phosphate (R00760, EC 2.7.1.4). Catalysed by fructokinase: BW723_08525, BW723_08535, BW723_14665.
  D-Fructose 6-phosphate => D-Fructose 1,6-bisphosphate. ATP + D-Fructose 6-phosphate <=> ADP + D-Fructose 1,6-bisphosphate (R00756, EC 2.7.1.11). Catalysed by 6-phosphofructokinase 1: BW723_15035.
  D-Fructose 1,6-bisphosphate => D-Fructose 6-phosphate. D-Fructose 1,6-bisphosphate + H2O <=> D-Fructose 6-phosphate + Orthophosphate (R00762, EC 3.1.3.11). Catalysed by fructose-1,6-bisphosphatase I: BW723_06895.
  D-Fructose 1,6-bisphosphate <=> D-Glyceraldehyde 3-phosphate. D-Fructose 1,6-bisphosphate <=> Glycerone phosphate + D-Glyceraldehyde 3-phosphate (R01068, EC 4.1.2.13). Catalysed by fructose-bisphosphate aldolase, class II: BW723_02470.
  D-Glyceraldehyde 3-phosphate <=> Glycerone phosphate (R01015, EC 5.3.1.1). Catalysed by triosephosphate isomerase (TIM): BW723_09245.
  D-Fructose 1-phosphate <=> Glycerone phosphate + D-Glyceraldehyde (R02568, EC 4.1.2.13). Catalysed by fructose-bisphosphate aldolase, class II: BW723_02470.
  (Alginate)n <=> Oligouronide with 4-deoxy-alpha-L-erythro-hex-4-enopyranuronosyl group (R03706, EC 4.2.2.3). Catalysed by poly(beta-D-mannuronate) lyase: BW723_07415.
  Fructan => D-Fructose. Fructan(n+1) + H2O <=> D-Fructose + Fructan(n) (R00879, EC 3.2.1.80). Catalysed by fructan beta-fructosidase: BW723_08510.
  L-Rhamnose <=> L-Rhamnulose (R02437, EC 5.3.1.14). Catalysed by L-rhamnose isomerase / sugar isomerase: BW723_07015.
  alpha-D-Glucose <=> D-Fructose (R00878, EC 5.3.1.5). Catalysed by xylose isomerase: BW723_04210, BW723_10260.
  L-Fuculose 1-phosphate => (S)-Lactaldehyde + Glycerone phosphate. L-Fuculose 1-phosphate <=> Glycerone phosphate + (S)-Lactaldehyde (R02262, EC 4.1.2.17). Catalysed by L-fuculose-phosphate aldolase: BW723_07005.
  D-Allose 6-phosphate <=> D-Allulose 6-phosphate (R09030, EC 5.3.1.6). Catalysed by ribose 5-phosphate isomerase B: BW723_05065.
  L-Fucono-1,5-lactone => L-Fuconate. L-Fucono-1,5-lactone + H2O <=> L-Fuconate (R10689, EC 3.1.1.120). Catalysed by L-fucono-1,5-lactonase: BW723_04180.
  alpha-L-Fucopyranose <=> beta-L-Fucopyranose (R10764, EC 5.1.3.29). Catalysed by L-fucose mutarotase: BW723_12390.
  beta-L-Fucopyranose => L-Fucono-1,5-lactone. beta-L-Fucopyranose + NADP+ <=> L-Fucono-1,5-lactone + NADPH + H+ (R13105, EC 1.1.1.435). Catalysed by L-fucose dehydrogenase: BW723_04175.
  Mannitol <=> D-Fructose. Mannitol + NAD+ <=> D-Fructose + NADH + H+ (R00868, EC 1.1.1.67). Catalysed by mannitol 2-dehydrogenase: BW723_14670.

Other genes on the map:
  BW723_04165: L-fucose mutarotase [K29028; EC 5.1.3.29]

Modules complete in this genome:
  GDP-L-Fuc biosynthesis, GDP-Man => GDP-L-Fuc (M01016)
